Isopentenyl diphosphate biosynthesis via mevalonate pathway in Marinobacterium lacunae

Class: Isoprenoid biosynthesis. Proteins placed by automatic annotation (unreviewed entries).

Other members. Genes: ADIMK_2707 (A0A081FXC8), ADIMK_2708 (A0A081FXC9)
